Glycolate biosynthesis in Szabonella alba

Class: Organic acid metabolism. Proteins placed by automatic annotation (unreviewed entries).

Sub-pathway: glycolate from 2-phosphoglycolate
Step 1 of 1: phosphoglycolate phosphatase (EC 3.1.3.18). Genes: gph (JL811_13215, A0A8K0Y1R9)
  2-phosphoglycolate + H2O = glycolate + phosphate [RHEA:14369]
